Organism: Solanum lycopersicum
Source: MapMan bin assignment (MapMan store resource 539)

Genes assigned to this bin (5):
LOC101244761, NDK, LOC104648939, LOC101262221, LOC101260252

MapMan bin: Nucleotide metabolism > deoxynucleotides > salvage pathway > nucleoside diphosphate kinase
Identifier: 6.3.2.4
Parent bin: Nucleotide metabolism > deoxynucleotides > salvage pathway
